Peptidyl-diphthamide biosynthesis in Fervidicoccus fontis Kam940

Class: Protein modification. Proteins placed by automatic annotation (unreviewed entries).

Member: diphthine synthase (EC 2.1.1.98). Genes: dphB (FFONT_1021, I0A202)
  2-[(3S)-amino-3-carboxypropyl]-L-histidyl-[translation elongation factor 2] + 3 S-adenosyl-L-methionine = diphthine-[translation elongation factor 2] + 3 S-adenosyl-L-homocysteine + 3 H(+) [RHEA:36415]
Member: 2-(3-amino-3-carboxypropyl)histidine synthase (EC 2.5.1.108). Genes: FFONT_1102 (I0A283)
  L-histidyl-[translation elongation factor 2] + S-adenosyl-L-methionine = 2-[(3S)-amino-3-carboxypropyl]-L-histidyl-[translation elongation factor 2] + S-methyl-5'-thioadenosine + H(+) [RHEA:36783]
